Target: Esyt3
Organism: Rattus norvegicus (translated from human by orthology)
Evidence: text mining, prediction, high-throughput screens or automatic expansion of pathway diagrams; not curated as such by hand
Identifier: D3ZC04

Text-mined or predicted regulation:
Transcription factors without a cited paper, each regulates transcription of Esyt3: A0A8I5ZMQ8, Egr1, Esr1, Gata3, Hnf4a [PAZAR, DoRothEA confidence D]; Ep300 [ENCODE-distal]; Fos [JASPAR, PAZAR, DoRothEA confidence C]; Foxa1 [ENCODE-distal, PAZAR, DoRothEA confidence D]; Tfap2c [ARACNe-GTEx, PAZAR, DoRothEA confidence D]